Pentose phosphate pathway in Candidatus Bathyarchaeota archaeon

Genome GCA_020341775.1 (Other_Archaea); 1 of 8 orthologous groups present.

- RpiA, Ribose 5-phosphate isomerase A (COG0120; EC 5.3.1.6): JSW72_07725 (UCB59991.1, 232 aa)
Not found in this genome: Zwf (COG0364), Pgl (COG0363), Gnd (COG0362), Rpe (COG0036), RpiB (COG0698), TktA (COG0021), TalB (COG0176)
